Organism: Cucumis sativus L.
Source: MapMan bin assignment (PLAZA 5.0)

Genes assigned to this bin (3):
- CsaV3_7G011270
- CsaV3_7G012660
- CsaV3_7G012700

MapMan bin: RNA processing > RNA 3'-end processing > mRNA polyadenylation > Cleavage Factor I (CF-Im) complex > component CPFS6/CFIm68
Identifier: 16.3.1.4.2
Parent bin: RNA processing > RNA 3'-end processing > mRNA polyadenylation > Cleavage Factor I (CF-Im) complex
